7,8-dihydroneopterin triphosphate biosynthesis in Nocardiopsis dassonvillei subsp. dassonvillei DSM 43111

Class: Cofactor biosynthesis. Proteins placed by automatic annotation (unreviewed entries).

Sub-pathway: 7,8-dihydroneopterin triphosphate from GTP
Step 1 of 1: GTP cyclohydrolase I (EC 3.5.4.16). Genes: Ndas_2418 (D7AWP2), folE (Ndas_4971, D7B845)
  GTP + H2O = 7,8-dihydroneopterin 3'-triphosphate + formate + H(+) [RHEA:17473]
